Citric Acid Cycle in Alkaliflexus imshenetskii DSM 15055 Z 7010
Subsystem of EMBL GEMs Alkaliflexus imshenetskii DSM 15055 Z 7010, a genome-scale metabolic model of Alkaliflexus imshenetskii DSM 15055 Z 7010. It holds 10 reactions and 11 genes.
The model file names no subsystems; reactions are grouped by the subsystem or pathway that their identifiers have in BiGG, VMH, KEGG or MetaCyc, so a group may be only a fragment of its pathway.

1. Oxoglutarate dehydrogenase (dihydrolipoamide S-succinyltransferase), EC 2.3.1.61
   CoA + S Succinyldihydrolipoamide -> Succinyl-CoA + Dihydrolipoamide  (cytosol)
   Genes: WP_026475287.1

2. Succinyl-CoA synthetase (ADP-forming), EC 6.2.1.5
   ATP + CoA + Succinate <-> ADP + Phosphate + Succinyl-CoA  (cytosol)
   Genes: WP_026473587.1 and WP_026475690.1

3. Fumarase, EC 4.2.1.2
   Fumarate + H2O <-> L-Malate  (cytosol)
   Genes: WP_026473531.1

4. Malate dehydrogenase, EC 1.1.1.37
   L-Malate + NAD+ <-> H+ + NADH + Oxaloacetate  (cytosol)
   Genes: WP_026474861.1

5. Citrate synthase, EC 2.3.3.3
   Acetyl-CoA + H2O + Oxaloacetate -> Citrate + CoA + H+  (cytosol)
   Genes: WP_026474645.1

6. ATP-Citrate lyase, EC 4.1.3.6
   ATP + Citrate + CoA -> Acetyl-CoA + ADP + Oxaloacetate + Phosphate  (cytosol)

7. Aconitase, EC 4.2.1.3
   Citrate <-> Isocitrate  (cytosol)
   Genes: WP_026474962.1

8. Isocitrate dehydrogenase (NADP), EC 1.1.1.42
   Isocitrate + NADP+ <-> 2-Oxoglutarate + CO2 + NADPH  (cytosol)
   Genes: WP_026475623.1

9. 2-Oxogluterate dehydrogenase, EC 2.3.1.61
   2-Oxoglutarate + CoA + NAD+ -> CO2 + NADH + Succinyl-CoA  (cytosol)
   Genes: WP_026475286.1 and WP_026475287.1 and WP_044117749.1

10. 2 oxoglutarate decarboxylase, EC 4.1.1.71
   2-Oxoglutarate + H+ -> CO2 + Succinic semialdehyde  (cytosol)
   Genes: WP_026475093.1

Genes: WP_026474962.1, WP_026475287.1, WP_026475286.1, WP_044117749.1, WP_026474645.1, WP_026473531.1, WP_026475623.1, WP_026474861.1, WP_026475093.1, WP_026473587.1, WP_026475690.1